Oxidative phosphorylation in Lingula anatina

Class: Energy metabolism. Proteins placed by automatic annotation (unreviewed entries).

Member: cytochrome-c oxidase (EC 7.1.1.9). Genes: cox1 (Q5W914), COI (Q9MJ82), COX1 (C2G87_mgp01, A0A2H4H0X3)
  4 Fe(II)-[cytochrome c] + O2 + 8 H(+)(in) = 4 Fe(III)-[cytochrome c] + 2 H2O + 4 H(+)(out) [RHEA:11436]
Other members. Genes: LOC106152080 (A0A1S3H6B9)
